Other glycan degradation - Mycolicibacterium duvalii
KEGG pathway mdu00511
Organism: Mycolicibacterium duvalii (Prokaryotes > Bacteria > Actinomycetota > Mycolicibacterium)
Projected from a reference pathway through KEGG orthologs, so not all of it need apply to this organism.
Only part of this genome's gene assignments is listed here.
Class: Metabolism > Glycan biosynthesis and metabolism

Genes:
* MDUV_51600: hypothetical protein [K01190; EC 3.2.1.23]
